Betaine biosynthesis via choline pathway in Corynebacterium frankenforstense DSM 45800

Class: Amine and polyamine biosynthesis. Proteins placed by automatic annotation (unreviewed entries).

Sub-pathway: betaine aldehyde from choline (cytochrome c reductase route)
Step 1 of 1: choline dehydrogenase (EC 1.1.99.1). Genes: CFRA_07550 (A0A1L7CTI8)
  choline + A = betaine aldehyde + AH2 [RHEA:17433]
